Pathway: Spliceosome - Oryx dammah (scimitar-horned oryx)
KEGG pathway oda03040
Organism: Oryx dammah (scimitar-horned oryx) (Eukaryotes > Animals > Mammals > Artiodactyla)
Derived from the reference map by orthology, which does not show that the pathway is active here.
Class: Genetic Information Processing > Transcription

Genes
120860034: heat shock 70 kDa protein 1B [K03283]
120870564: heat shock 70 kDa protein 1-like [K03283]
HSPA8 (120876388): heat shock cognate 71 kDa protein [K03283]
SNW1 (120852660): SNW domain-containing protein 1 [K06063]
PPIE (120856369): peptidyl-prolyl cis-trans isomerase E isoform X1 [K09564; EC 5.2.1.8]
PPIH (120856319): peptidyl-prolyl cis-trans isomerase H isoform X1 [K09567; EC 5.2.1.8]
PRPF19 (120874481): pre-mRNA-processing factor 19 [K10599; EC 2.3.2.27]
SNRPB (120868867): small nuclear ribonucleoprotein-associated proteins B and B' isoform X1 [K11086]
SNRPD1 (120881126): small nuclear ribonucleoprotein Sm D1 [K11087]
SNRPD3 (120871304): small nuclear ribonucleoprotein Sm D3 isoform X1 [K11088]
SNRPA (120872434): U1 small nuclear ribonucleoprotein A [K11091]
SNRPA1 (120875518): U2 small nuclear ribonucleoprotein A' [K11092]
SNRNP70 (120872153): U1 small nuclear ribonucleoprotein 70 kDa isoform X1 [K11093]
SNRPB2 (120869155): U2 small nuclear ribonucleoprotein B'' [K11094]
SNRPC (120869809): U1 small nuclear ribonucleoprotein C [K11095]
120870286: U1 small nuclear ribonucleoprotein C-like [K11095]
SNRPD2 (120872275): small nuclear ribonucleoprotein Sm D2 [K11096]
120878969: small nuclear ribonucleoprotein Sm D2-like [K11096]
SNRPE (120879995): small nuclear ribonucleoprotein E [K11097]
120881906: small nuclear ribonucleoprotein E-like [K11097]
SNRPF (120857341): small nuclear ribonucleoprotein F [K11098]
SNRPG (120851394): small nuclear ribonucleoprotein G [K11099]
120855699: small nuclear ribonucleoprotein G [K11099]
120875519: small nuclear ribonucleoprotein G-like [K11099]
120881949: small nuclear ribonucleoprotein G-like [K11099]
SART1 (120874636): U4/U6.U5 tri-snRNP-associated protein 1 isoform X1 [K11984]
LSM2 (120870565): U6 snRNA-associated Sm-like protein LSm2 [K12621]
LSM3 (120868087): U6 snRNA-associated Sm-like protein LSm3 [K12622]
LSM4 (120864264): U6 snRNA-associated Sm-like protein LSm4 isoform X1 [K12623]
120865783: U6 snRNA-associated Sm-like protein LSm5 [K12624]
120875384: U6 snRNA-associated Sm-like protein LSm5 [K12624]
LSM5 (120877385): U6 snRNA-associated Sm-like protein LSm5 isoform X1 [K12624]
LSM6 (120870877): U6 snRNA-associated Sm-like protein LSm6 [K12625]
LSM7 (120864770): U6 snRNA-associated Sm-like protein LSm7 [K12626]
LSM8 (120877278): LSM8 homolog, U6 small nuclear RNA associated [K12627]
PRPF4 (120863251): U4/U6 small nuclear ribonucleoprotein Prp4 isoform X1 [K12662]
PPIL1 (120870193): peptidyl-prolyl cis-trans isomerase-like 1 [K12733; EC 5.2.1.8]
HNRNPA3 (120853950): heterogeneous nuclear ribonucleoprotein A3 isoform X1 [K12741]
HNRNPA1 (120858321): heterogeneous nuclear ribonucleoprotein A1 [K12741]
120861843: heterogeneous nuclear ribonucleoprotein A3-like isoform X1 [K12741]
120865874: heterogeneous nuclear ribonucleoprotein A3-like isoform X1 [K12741]
120869297: heterogeneous nuclear ribonucleoprotein A1-like isoform X1 [K12741]
120871559: heterogeneous nuclear ribonucleoprotein A3-like [K12741]
120876282: heterogeneous nuclear ribonucleoprotein A1-like [K12741]
DDX46 (120863648): probable ATP-dependent RNA helicase DDX46 [K12811; EC 5.6.2.7]
DDX39B (120870530): spliceosome RNA helicase DDX39B [K12812; EC 5.6.2.7]
DHX16 (120870492): pre-mRNA-splicing factor ATP-dependent RNA helicase DHX16 [K12813; EC 5.6.2.6]
DHX38 (120872672): pre-mRNA-splicing factor ATP-dependent RNA helicase PRP16 [K12815; EC 5.6.2.6]
CDC40 (120862510): pre-mRNA-processing factor 17 [K12816]
PRPF18 (120869282): pre-mRNA-splicing factor 18 isoform X1 [K12817]
DHX8 (120867057): ATP-dependent RNA helicase DHX8 [K12818; EC 5.6.2.6]
SLU7 (120863348): pre-mRNA-splicing factor SLU7 [K12819]
DHX15 (120861986): pre-mRNA-splicing factor ATP-dependent RNA helicase DHX15 [K12820; EC 5.6.2.6]
PRPF40A (120854801): pre-mRNA-processing factor 40 homolog A isoform X1 [K12821]
PRPF40B (120858163): pre-mRNA-processing factor 40 homolog B isoform X1 [K12821]
RBM25 (120852740): RNA-binding protein 25 [K12822]
DDX5 (120866926): probable ATP-dependent RNA helicase DDX5 [K12823; EC 5.6.2.7]
TCERG1 (120863493): transcription elongation regulator 1 isoform X1 [K12824]
SF3A1 (120871238): splicing factor 3A subunit 1 [K12825]
SF3A2 (120864762): splicing factor 3A subunit 2 [K12826]
SF3A3 (120856391): splicing factor 3A subunit 3 [K12827]
120868211: splicing factor 3A subunit 3-like [K12827]
SF3B1 (120854663): splicing factor 3B subunit 1 isoform X1 [K12828]
SF3B2 (120874629): splicing factor 3B subunit 2 isoform X1 [K12829]
SF3B3 (120872855): splicing factor 3B subunit 3 [K12830]
120854313: splicing factor 3B subunit 4-like [K12831]
SF3B4 (120855920): splicing factor 3B subunit 4 [K12831]
SF3B5 (120862570): splicing factor 3B subunit 5 [K12832]
SF3B6 (120851614): splicing factor 3B subunit 6 [K12833]
PHF5A (120857595): PHD finger-like domain-containing protein 5A [K12834]
DDX42 (120866940): ATP-dependent RNA helicase DDX42 isoform X1 [K12835; EC 5.6.2.7]
U2AF1L4 (120872558): splicing factor U2AF 26 kDa subunit isoform X1 [K12836]
U2AF1 (120883107): splicing factor U2AF 35 kDa subunit isoform X1 [K12836]
U2AF2 (120871930): splicing factor U2AF 65 kDa subunit isoform X1 [K12837]
PUF60 (120878753): poly(U)-binding-splicing factor PUF60 isoform X1 [K12838]
SMNDC1 (120873620): survival of motor neuron-related-splicing factor 30 isoform X1 [K12839]
RBM17 (120869144): splicing factor 45 [K12840]
CHERP (120864196): calcium homeostasis endoplasmic reticulum protein isoform X1 [K12841]
U2SURP (120858264): U2 snRNP-associated SURP motif-containing protein isoform X1 [K12842]
PRPF3 (120855914): U4/U6 small nuclear ribonucleoprotein Prp3 isoform X1 [K12843]
PRPF31 (120871863): U4/U6 small nuclear ribonucleoprotein Prp31 [K12844]
SNU13 (120857588): NHP2-like protein 1 [K12845]
SNRNP27 (120851379): U4/U6.U5 small nuclear ribonucleoprotein 27 kDa protein [K12846]
USP39 (120851492): U4/U6.U5 tri-snRNP-associated protein 2 [K12847]
ZMAT2 (120863569): zinc finger matrin-type protein 2 [K12848]
PRPF38A (120856136): pre-mRNA-splicing factor 38A [K12849]
PRPF38B (120856752): pre-mRNA-splicing factor 38B isoform X1 [K12850]
EFTUD2 (120867011): 116 kDa U5 small nuclear ribonucleoprotein component [K12852]
SNRNP200 (120883539): U5 small nuclear ribonucleoprotein 200 kDa helicase [K12854; EC 5.6.2.6]
PRPF6 (120868835): pre-mRNA-processing factor 6 [K12855]
PRPF8 (120866225): pre-mRNA-processing-splicing factor 8 [K12856]
SNRNP40 (120854182): U5 small nuclear ribonucleoprotein 40 kDa protein [K12857]
120858164: probable ATP-dependent RNA helicase DDX23 [K12858; EC 5.6.2.7]
120861290: probable ATP-dependent RNA helicase DDX23 [K12858; EC 5.6.2.7]
TXNL4A (120880961): thioredoxin-like protein 4A isoform X1 [K12859]
CDC5L (120870062): cell division cycle 5-like protein [K12860]
BCAS2 (120856046): pre-mRNA-splicing factor SPF27 [K12861]
120882350: pre-mRNA-splicing factor SPF27-like [K12861]
PLRG1 (120871448): pleiotropic regulator 1 isoform X1 [K12862]
120851374: spliceosome-associated protein CWC15 homolog [K12863]
CWC15 (120876194): spliceosome-associated protein CWC15 homolog [K12863]
CTNNBL1 (120868628): beta-catenin-like protein 1 isoform X1 [K12864]
PQBP1 (120882107): polyglutamine-binding protein 1 isoform X1 [K12865]
WBP11 (120858889): WW domain-binding protein 11 [K12866]
120871637: LOW QUALITY PROTEIN: WW domain-binding protein 11-like [K12866]
120882042: WW domain-binding protein 11 [K12866]
XAB2 (120863910): pre-mRNA-splicing factor SYF1 [K12867]
SYF2 (120855075): pre-mRNA-splicing factor SYF2 [K12868]
CRNKL1 (120868958): crooked neck-like protein 1 [K12869]
ISY1 (120868068): pre-mRNA-splicing factor ISY1 homolog [K12870]
CCDC12 (120868177): coiled-coil domain-containing protein 12 [K12871]
RBM22 (120863414): pre-mRNA-splicing factor RBM22 isoform X1 [K12872]
BUD31 (120880040): protein BUD31 homolog [K12873]
AQR (120853246): RNA helicase aquarius [K12874]
ACIN1 (120853426): LOW QUALITY PROTEIN: apoptotic chromatin condensation inducer in the nucleus [K12875]
RBM8A (120855963): RNA-binding protein 8A isoform X1 [K12876]
MAGOH (120856146): protein mago nashi homolog [K12877]
120858841: protein mago nashi homolog isoform X1 [K12877]
THOC1 (120881118): THO complex subunit 1 isoform X1 [K12878]
THOC2 (120881499): THO complex subunit 2 isoform X1 [K12879]
120881518: THO complex subunit 2-like [K12879]
120853624: THO complex subunit 3 [K12880]
120860975: THO complex subunit 3 [K12880]
ALYREF (120866879): THO complex subunit 4 isoform X1 [K12881]
NCBP1 (120862554): nuclear cap-binding protein subunit 1 [K12882]
NCBP2 (120870331): nuclear cap-binding protein subunit 2 [K12883]
120878617: nuclear cap-binding protein subunit 2 [K12883]
NCBP2L (120882578): nuclear cap-binding protein subunit 2-like [K12883]
HNRNPC (120853369): heterogeneous nuclear ribonucleoproteins C1/C2 isoform X1 [K12884]
120862700: LOW QUALITY PROTEIN: RNA-binding motif protein, X chromosome-like [K12885]
RBMX (120882297): RNA-binding motif protein, X chromosome [K12885]
120854499: heterogeneous nuclear ribonucleoprotein K-like [K12886]
HNRNPK (120866757): heterogeneous nuclear ribonucleoprotein K isoform X1 [K12886]
120868479: heterogeneous nuclear ribonucleoprotein K-like [K12886]
HNRNPM (120863367): heterogeneous nuclear ribonucleoprotein M isoform X1 [K12887]
HNRNPU (120880309): heterogeneous nuclear ribonucleoprotein U isoform X1 [K12888]
PCBP1 (120851367): poly(rC)-binding protein 1 [K12889]
SRSF1 (120866482): serine/arginine-rich splicing factor 1 [K12890]
SRSF2 (120866764): serine/arginine-rich splicing factor 2 [K12891]
SRSF3 (120870201): serine/arginine-rich splicing factor 3 [K12892]
SRSF5 (120852767): serine/arginine-rich splicing factor 5 isoform X1 [K12893]
SRSF4 (120855133): serine/arginine-rich splicing factor 4 isoform X1 [K12893]
SRSF6 (120869229): serine/arginine-rich splicing factor 6 [K12893]
SRSF7 (120851689): serine/arginine-rich splicing factor 7 isoform X1 [K12896]
120855646: serine/arginine-rich splicing factor 7-like [K12896]
TRA2B (120872297): transformer-2 protein homolog beta isoform X1 [K12897]
TRA2A (120878085): transformer-2 protein homolog alpha isoform X1 [K12897]
SRSF10 (120855073): serine/arginine-rich splicing factor 10 isoform X1 [K12900]
120857752: serine/arginine-rich splicing factor 10-like [K12900]
EIF4A3 (120866838): eukaryotic initiation factor 4A-III [K13025; EC 5.6.2.7]
SF1 (120874640): splicing factor 1 isoform X1 [K13095]
FUS (120877695): RNA-binding protein FUS isoform X1 [K13098]
GPKOW (120882122): G-patch domain and KOW motifs-containing protein isoform X1 [K13101]
BUD13 (120876289): BUD13 homolog isoform X1 [K13106]
120881411: RNA-binding motif protein, X-linked 2-like [K13107]
RBMX2 (120881519): LOW QUALITY PROTEIN: RNA-binding motif protein, X-linked 2 [K13107]
SNIP1 (120856396): smad nuclear-interacting protein 1 [K13108]
THOC5 (120871222): THO complex subunit 5 homolog isoform X1 [K13174]
THOC6 (120873938): THO complex subunit 6 homolog isoform X1 [K13175]
120853092: THO complex subunit 7 homolog [K13176]
THOC7 (120868011): THO complex subunit 7 homolog isoform X1 [K13176]
120853800: U1 spliceosomal RNA [K14276]
120857150: U1 spliceosomal RNA [K14276]
120859869: U1 spliceosomal RNA [K14276]
120861056: U1 spliceosomal RNA [K14276]
120862303: U1 spliceosomal RNA [K14276]
120867460: U1 spliceosomal RNA [K14276]
120867471: U1 spliceosomal RNA [K14276]
120867482: U1 spliceosomal RNA [K14276]
120867493: U1 spliceosomal RNA [K14276]
120867889: U1 spliceosomal RNA [K14276]
120871649: U1 spliceosomal RNA [K14276]
120853803: U2 spliceosomal RNA [K14277]
120864963: U2 spliceosomal RNA [K14277]
120867497: U2 spliceosomal RNA [K14277]
120867499: U2 spliceosomal RNA [K14277]
120867500: U2 spliceosomal RNA [K14277]
120874023: U2 spliceosomal RNA [K14277]
120874927: U2 spliceosomal RNA [K14277]
120879136: U2 spliceosomal RNA [K14277]
120862305: U4 spliceosomal RNA [K14278]
120867507: U4 spliceosomal RNA [K14278]
120867917: U4 spliceosomal RNA [K14278]
120871655: U4 spliceosomal RNA [K14278]
120871656: U4 spliceosomal RNA [K14278]
120853809: U5 spliceosomal RNA [K14279]
120853810: U5 spliceosomal RNA [K14279]
120857163: U5 spliceosomal RNA [K14279]
120857164: U5 spliceosomal RNA [K14279]
120861018: U5 spliceosomal RNA [K14279]
120861019: U5 spliceosomal RNA [K14279]
120880698: U5 spliceosomal RNA [K14279]
120880699: U5 spliceosomal RNA [K14279]
120852378: U6 spliceosomal RNA [K14280]
120852379: U6 spliceosomal RNA [K14280]
120852380: U6 spliceosomal RNA [K14280]
120852381: U6 spliceosomal RNA [K14280]
120852392: U6 spliceosomal RNA [K14280]
120853812: U6 spliceosomal RNA [K14280]
120853817: U6 spliceosomal RNA [K14280]
120853819: U6 spliceosomal RNA [K14280]
120853820: U6 spliceosomal RNA [K14280]
120855245: U6 spliceosomal RNA [K14280]
120855249: U6 spliceosomal RNA [K14280]
120855255: U6 spliceosomal RNA [K14280]
120857170: U6 spliceosomal RNA [K14280]
120857171: U6 spliceosomal RNA [K14280]
120857172: U6 spliceosomal RNA [K14280]
120857189: U6 spliceosomal RNA [K14280]
120858997: U6 spliceosomal RNA [K14280]
120859000: U6 spliceosomal RNA [K14280]
120859004: U6 spliceosomal RNA [K14280]
120859005: U6 spliceosomal RNA [K14280]
120859415: U6 spliceosomal RNA [K14280]
120859555: U6 spliceosomal RNA [K14280]
120860207: U6 spliceosomal RNA [K14280]
120860223: U6 spliceosomal RNA [K14280]
120860234: U6 spliceosomal RNA [K14280]
120862306: U6 spliceosomal RNA [K14280]
120862309: U6 spliceosomal RNA [K14280]
120862310: U6 spliceosomal RNA [K14280]
120862316: U6 spliceosomal RNA [K14280]
120863126: U6 spliceosomal RNA [K14280]
120863131: U6 spliceosomal RNA [K14280]
120864970: U6 spliceosomal RNA [K14280]
120864973: U6 spliceosomal RNA [K14280]
120864977: U6 spliceosomal RNA [K14280]
120865518: U6 spliceosomal RNA [K14280]
120865905: U6 spliceosomal RNA [K14280]
120867520: U6 spliceosomal RNA [K14280]
120867948: U6 spliceosomal RNA [K14280]
120868492: U6 spliceosomal RNA [K14280]
120869624: U6 spliceosomal RNA [K14280]
120869626: U6 spliceosomal RNA [K14280]
120869634: U6 spliceosomal RNA [K14280]
120870654: U6 spliceosomal RNA [K14280]
120871658: U6 spliceosomal RNA [K14280]
120871659: U6 spliceosomal RNA [K14280]
120871661: U6 spliceosomal RNA [K14280]
120873996: U6 spliceosomal RNA [K14280]
120874898: U6 spliceosomal RNA [K14280]
120874900: U6 spliceosomal RNA [K14280]
120874904: U6 spliceosomal RNA [K14280]
120875766: U6 spliceosomal RNA [K14280]
120878308: U6 spliceosomal RNA [K14280]
120878311: U6 spliceosomal RNA [K14280]
120878313: U6 spliceosomal RNA [K14280]
120879718: U6 spliceosomal RNA [K14280]
120880700: U6 spliceosomal RNA [K14280]
120881228: U6 spliceosomal RNA [K14280]
120883409: U6 spliceosomal RNA [K14280]
CASC3 (120867198): protein CASC3 [K14323]
RP9 (120877382): retinitis pigmentosa 9 protein isoform X1 [K19604]
120877521: retinitis pigmentosa 9 protein-like [K19604]
SRSF9 (120871152): serine/arginine-rich splicing factor 9 [K21123]
CWC25 (120867239): pre-mRNA-splicing factor CWC25 [K28450]
YJU2 (120864826): splicing factor YJU2 [K28527]
